Organism: Oryza meridionalis
Source: PlantRegMap
Method: promoter scan with the factor's binding motif, no further support

Genes with the motif in their promoter (912):
MLO, NCRNA_1008, NCRNA_1061, NCRNA_1062, NCRNA_1064, NCRNA_1071, NCRNA_1087, NCRNA_1100, NCRNA_1115, NCRNA_1223, NCRNA_1242, NCRNA_1249, NCRNA_125, NCRNA_126, NCRNA_1363, NCRNA_1366, NCRNA_1379, NCRNA_153, NCRNA_154, NCRNA_1696, NCRNA_1720, NCRNA_179, NCRNA_1893, NCRNA_191, NCRNA_1913,
NCRNA_1930, NCRNA_2037, NCRNA_204, NCRNA_2065, NCRNA_24, NCRNA_241, NCRNA_268, NCRNA_276, NCRNA_295, NCRNA_347, NCRNA_399, NCRNA_418, NCRNA_430, NCRNA_486, NCRNA_503, NCRNA_628, NCRNA_644, NCRNA_657, NCRNA_664, NCRNA_667, NCRNA_6721, NCRNA_6730, NCRNA_6733, NCRNA_675, NCRNA_6758,
NCRNA_676, NCRNA_677, NCRNA_6820, NCRNA_6825, NCRNA_6830, NCRNA_688, NCRNA_692, NCRNA_7046, NCRNA_7106, NCRNA_79, NCRNA_835, NCRNA_838, NCRNA_882, NCRNA_885, NCRNA_954, NCRNA_991, OMERI01G00140, OMERI01G00530, OMERI01G01080, OMERI01G01480, OMERI01G01900, OMERI01G02240, OMERI01G02280, OMERI01G02920, OMERI01G03010,
OMERI01G03050, OMERI01G03160, OMERI01G03480, OMERI01G03530, OMERI01G03860, OMERI01G04060, OMERI01G04620, OMERI01G04630, OMERI01G04850, OMERI01G05310, OMERI01G05330, OMERI01G05530, OMERI01G06080, OMERI01G06890, OMERI01G06900, OMERI01G07120, OMERI01G07400, OMERI01G07760, OMERI01G08180, OMERI01G08410, OMERI01G08580, OMERI01G08700, OMERI01G09140, OMERI01G10750, OMERI01G11020,
OMERI01G11730, OMERI01G11840, OMERI01G11850, OMERI01G11950, OMERI01G12560, OMERI01G12960, OMERI01G13000, OMERI01G13370, OMERI01G13410, OMERI01G13530, OMERI01G13610, OMERI01G14060, OMERI01G14280, OMERI01G15200, OMERI01G15490, OMERI01G16100, OMERI01G16250, OMERI01G16340, OMERI01G16380, OMERI01G17590, OMERI01G17600, OMERI01G17610, OMERI01G18010, OMERI01G18130, OMERI01G18970,
OMERI01G19030, OMERI01G19650, OMERI01G19810, OMERI01G20510, OMERI01G20640, OMERI01G20780, OMERI01G21180, OMERI01G21250, OMERI01G21370, OMERI01G21480, OMERI01G22290, OMERI01G22710, OMERI01G23130, OMERI01G23280, OMERI01G23490, OMERI01G23510, OMERI01G23670, OMERI01G24120, OMERI01G24820, OMERI01G26030, OMERI01G26920, OMERI01G26960, OMERI01G27120, OMERI01G27250, OMERI01G28040,
OMERI01G28570, OMERI01G28630, OMERI01G28780, OMERI01G28790, OMERI01G29900, OMERI01G31310, OMERI01G31360, OMERI01G32130, OMERI01G32470, OMERI01G32780, OMERI01G32910, OMERI01G33190, OMERI01G33290, OMERI01G33470, OMERI01G33690, OMERI01G33950, OMERI01G34040, OMERI01G34640, OMERI01G35680, OMERI01G35920, OMERI01G36330, OMERI01G36580, OMERI01G36750, OMERI01G36920, OMERI01G37040,
OMERI01G37300, OMERI01G37440, OMERI01G37740, OMERI01G37790, OMERI01G37950, OMERI01G38580, OMERI01G39410, OMERI01G40080, OMERI01G41260, OMERI01G41470, OMERI01G41570, OMERI02G01260, OMERI02G01280, OMERI02G01710, OMERI02G01740, OMERI02G01760, OMERI02G01940, OMERI02G01980, OMERI02G02240, OMERI02G02290, OMERI02G02630, OMERI02G02840, OMERI02G03020, OMERI02G03220, OMERI02G03300,
OMERI02G03370, OMERI02G03790, OMERI02G04300, OMERI02G04600, OMERI02G04620, OMERI02G05330, OMERI02G06010, OMERI02G06610, OMERI02G06710, OMERI02G06790, OMERI02G06840, OMERI02G07200, OMERI02G07540, OMERI02G07590, OMERI02G07640, OMERI02G08040, OMERI02G08130, OMERI02G08430, OMERI02G08670, OMERI02G09090, OMERI02G09220, OMERI02G09250, OMERI02G09370, OMERI02G09470, OMERI02G09500,
OMERI02G10530, OMERI02G10650, OMERI02G11630, OMERI02G11710, OMERI02G12290, OMERI02G12840, OMERI02G12890, OMERI02G13550, OMERI02G13720, OMERI02G13800, OMERI02G14100, OMERI02G14120, OMERI02G14190, OMERI02G14820, OMERI02G15490, OMERI02G15520, OMERI02G16320, OMERI02G16800, OMERI02G16850, OMERI02G17500, OMERI02G17960, OMERI02G18230, OMERI02G18270, OMERI02G18660, OMERI02G18730,
OMERI02G19300, OMERI02G19530, OMERI02G20910, OMERI02G21410, OMERI02G22010, OMERI02G22760, OMERI02G22770, OMERI02G22980, OMERI02G23220, OMERI02G23570, OMERI02G23940, OMERI02G24650, OMERI02G24750, OMERI02G25730, OMERI02G25830, OMERI02G26250, OMERI02G26720, OMERI02G27170, OMERI02G27910, OMERI02G28180, OMERI02G28300, OMERI02G28710, OMERI02G29000, OMERI02G31490, OMERI02G32120,
OMERI02G33130, OMERI02G33460, OMERI02G33780, OMERI02G34200, OMERI02G34680, OMERI02G35260, OMERI02G35460, OMERI02G36040, OMERI03G01170, OMERI03G01650, OMERI03G01760, OMERI03G01930, OMERI03G02400, OMERI03G03360, OMERI03G03720, OMERI03G04350, OMERI03G04550, OMERI03G04870, OMERI03G04880, OMERI03G04920, OMERI03G05250, OMERI03G05420, OMERI03G05580, OMERI03G05860, OMERI03G06330,
OMERI03G06490, OMERI03G07490, OMERI03G07500, OMERI03G07590, OMERI03G07870, OMERI03G07970, OMERI03G07990, OMERI03G08000, OMERI03G09380, OMERI03G09420, OMERI03G09650, OMERI03G10600, OMERI03G12130, OMERI03G12910, OMERI03G13170, OMERI03G13210, OMERI03G13460, OMERI03G14750, OMERI03G15370, OMERI03G15470, OMERI03G15630, OMERI03G16030, OMERI03G16240, OMERI03G16420, OMERI03G16760,
OMERI03G16950, OMERI03G17000, OMERI03G17390, OMERI03G17540, OMERI03G17620, OMERI03G17630, OMERI03G17800, OMERI03G17830, OMERI03G18360, OMERI03G18470, OMERI03G18570, OMERI03G18630, OMERI03G18880, OMERI03G19200, OMERI03G19700, OMERI03G19760, OMERI03G20090, OMERI03G20320, OMERI03G21080, OMERI03G21360, OMERI03G21530, OMERI03G21580, OMERI03G21780, OMERI03G22080, OMERI03G23000,
OMERI03G23050, OMERI03G23460, OMERI03G23540, OMERI03G23660, OMERI03G24560, OMERI03G25770, OMERI03G25840, OMERI03G26190, OMERI03G26560, OMERI03G27400, OMERI03G27520, OMERI03G27580, OMERI03G27620, OMERI03G28340, OMERI03G28360, OMERI03G29040, OMERI03G29330, OMERI03G29480, OMERI03G29500, OMERI03G30230, OMERI03G30870, OMERI03G31940, OMERI03G32710, OMERI03G33030, OMERI03G33530,
OMERI03G33840, OMERI03G34700, OMERI03G35290, OMERI03G35310, OMERI03G35380, OMERI03G35590, OMERI03G36150, OMERI03G36280, OMERI03G36290, OMERI03G36300, OMERI03G36970, OMERI03G37010, OMERI03G37210, OMERI03G37400, OMERI03G38230, OMERI04G00340, OMERI04G00390, OMERI04G00440, OMERI04G00590, OMERI04G00730, OMERI04G00920, OMERI04G00930, OMERI04G01990, OMERI04G02220, OMERI04G03460,
OMERI04G03800, OMERI04G03950, OMERI04G04560, OMERI04G04640, OMERI04G04760, OMERI04G05070, OMERI04G05190, OMERI04G05510, OMERI04G05560, OMERI04G05760, OMERI04G05980, OMERI04G06300, OMERI04G07150, OMERI04G07420, OMERI04G07610, OMERI04G07990, OMERI04G08450, OMERI04G08460, OMERI04G08730, OMERI04G08840, OMERI04G08950, OMERI04G08960, OMERI04G08970, OMERI04G09260, OMERI04G09800,
OMERI04G10430, OMERI04G10560, OMERI04G10760, OMERI04G11450, OMERI04G13520, OMERI04G13700, OMERI04G13800, OMERI04G14390, OMERI04G14820, OMERI04G15420, OMERI04G16110, OMERI04G16260, OMERI04G16550, OMERI04G17310, OMERI04G17840, OMERI04G18060, OMERI04G18200, OMERI04G19740, OMERI04G21390, OMERI04G22460, OMERI04G22560, OMERI04G22600, OMERI04G23260, OMERI04G23630, OMERI04G23650,
OMERI04G24290, OMERI04G24510, OMERI04G25050, OMERI04G25360, OMERI05G00150, OMERI05G00510, OMERI05G00660, OMERI05G01020, OMERI05G01030, OMERI05G01480, OMERI05G01530, OMERI05G01640, OMERI05G01890, OMERI05G02860, OMERI05G02980, OMERI05G03040, OMERI05G03270, OMERI05G03620, OMERI05G03830, OMERI05G04570, OMERI05G04630, OMERI05G04650, OMERI05G04990, OMERI05G05630, OMERI05G06060,
OMERI05G06720, OMERI05G07220, OMERI05G07640, OMERI05G08740, OMERI05G09230, OMERI05G09440, OMERI05G10230, OMERI05G10430, OMERI05G10670, OMERI05G11140, OMERI05G11480, OMERI05G11670, OMERI05G11690, OMERI05G11920, OMERI05G12310, OMERI05G12470, OMERI05G12610, OMERI05G12920, OMERI05G13230, OMERI05G16090, OMERI05G16350, OMERI05G16900, OMERI05G17990, OMERI05G18430, OMERI05G18500,
OMERI05G18510, OMERI05G18780, OMERI05G18980, OMERI05G19260, OMERI05G19290, OMERI05G20110, OMERI05G20320, OMERI05G20410, OMERI05G20800, OMERI05G21240, OMERI05G22650, OMERI05G22800, OMERI05G22860, OMERI05G23020, OMERI05G23750, OMERI06G00200, OMERI06G00460, OMERI06G00540, OMERI06G01510, OMERI06G01620, OMERI06G02460, OMERI06G02780, OMERI06G02890, OMERI06G02990, OMERI06G04220,
OMERI06G04260, OMERI06G04270, OMERI06G04740, OMERI06G05500, OMERI06G05820, OMERI06G05850, OMERI06G06100, OMERI06G06140, OMERI06G06170, OMERI06G06820, OMERI06G07150, OMERI06G07240, OMERI06G07470, OMERI06G07650, OMERI06G08500, OMERI06G09180, OMERI06G09200, OMERI06G09790, OMERI06G10550, OMERI06G10670, OMERI06G10920, OMERI06G11530, OMERI06G11880, OMERI06G12370, OMERI06G13290,
OMERI06G13660, OMERI06G13990, OMERI06G14250, OMERI06G14360, OMERI06G14420, OMERI06G14580, OMERI06G14720, OMERI06G15460, OMERI06G16190, OMERI06G16420, OMERI06G17270, OMERI06G17430, OMERI06G17930, OMERI06G18630, OMERI06G18840, OMERI06G18870, OMERI06G18900, OMERI06G19360, OMERI06G19740, OMERI06G19790, OMERI06G20780, OMERI06G21210, OMERI06G21260, OMERI06G21400, OMERI06G21570,
OMERI06G22210, OMERI06G22220, OMERI06G22330, OMERI06G23500, OMERI06G23530, OMERI06G23700, OMERI06G23840, OMERI06G23910, OMERI06G24150, OMERI06G24560, OMERI06G24850, OMERI06G25520, OMERI06G25670, OMERI06G25830, OMERI06G25940, OMERI06G26890, OMERI06G27040, OMERI06G27160, OMERI06G27510, OMERI06G27710, OMERI06G27720, OMERI06G28190, OMERI07G00100, OMERI07G00260, OMERI07G00310,
OMERI07G00830, OMERI07G00870, OMERI07G01520, OMERI07G01730, OMERI07G01800, OMERI07G01900, OMERI07G02070, OMERI07G02120, OMERI07G02820, OMERI07G02950, OMERI07G03330, OMERI07G03420, OMERI07G03950, OMERI07G04910, OMERI07G05070, OMERI07G05350, OMERI07G05360, OMERI07G05590, OMERI07G05690, OMERI07G06260, OMERI07G07170, OMERI07G07880, OMERI07G08460, OMERI07G08500, OMERI07G09980,
OMERI07G10830, OMERI07G11310, OMERI07G11590, OMERI07G13190, OMERI07G13290, OMERI07G13400, OMERI07G13980, OMERI07G14310, OMERI07G14770, OMERI07G14840, OMERI07G15320, OMERI07G15500, OMERI07G15570, OMERI07G16060, OMERI07G17990, OMERI07G18370, OMERI07G18400, OMERI07G18530, OMERI07G19420, OMERI07G20110, OMERI07G20150, OMERI07G21600, OMERI07G21650, OMERI07G21680, OMERI07G22560,
OMERI07G23080, OMERI07G23450, OMERI08G00280, OMERI08G00380, OMERI08G00430, OMERI08G01020, OMERI08G01340, OMERI08G01450, OMERI08G02250, OMERI08G03090, OMERI08G03100, OMERI08G03310, OMERI08G03470, OMERI08G03660, OMERI08G04280, OMERI08G04290, OMERI08G04360, OMERI08G04370, OMERI08G05130, OMERI08G05180, OMERI08G05700, OMERI08G05760, OMERI08G05900, OMERI08G06100, OMERI08G06380,
OMERI08G06490, OMERI08G07230, OMERI08G07580, OMERI08G07660, OMERI08G08120, OMERI08G08140, OMERI08G08530, OMERI08G08770, OMERI08G10430, OMERI08G10790, OMERI08G10990, OMERI08G11100, OMERI08G11640, OMERI08G12590, OMERI08G12610, OMERI08G12870, OMERI08G13000, OMERI08G13090, OMERI08G13250, OMERI08G13650, OMERI08G14520, OMERI08G14700, OMERI08G14940, OMERI08G15190, OMERI08G15240,
OMERI08G15730, OMERI08G16140, OMERI08G16150, OMERI08G16320, OMERI08G16510, OMERI08G17270, OMERI08G17740, OMERI08G18710, OMERI08G18780, OMERI09G00190, OMERI09G00260, OMERI09G00560, OMERI09G01130, OMERI09G01340, OMERI09G01750, OMERI09G02040, OMERI09G02430, OMERI09G02450, OMERI09G02630, OMERI09G02760, OMERI09G03080, OMERI09G03310, OMERI09G03540, OMERI09G03630, OMERI09G03740,
OMERI09G04380, OMERI09G04780, OMERI09G04810, OMERI09G05010, OMERI09G05540, OMERI09G05750, OMERI09G06470, OMERI09G07540, OMERI09G07640, OMERI09G08390, OMERI09G09230, OMERI09G09370, OMERI09G09380, OMERI09G10690, OMERI09G11200, OMERI09G12110, OMERI09G12440, OMERI09G13690, OMERI09G13870, OMERI09G14580, OMERI09G14600, OMERI09G14670, OMERI10G00160, OMERI10G00410, OMERI10G00430,
OMERI10G00500, OMERI10G01570, OMERI10G01720, OMERI10G01940, OMERI10G02250, OMERI10G02890, OMERI10G02920, OMERI10G03420, OMERI10G03500, OMERI10G03710, OMERI10G03750, OMERI10G04280, OMERI10G04720, OMERI10G04980, OMERI10G05120, OMERI10G06310, OMERI10G06590, OMERI10G06690, OMERI10G07440, OMERI10G08880, OMERI10G09390, OMERI10G09760, OMERI10G10100, OMERI10G10230, OMERI10G10990,
OMERI10G11130, OMERI10G11610, OMERI10G11620, OMERI10G11790, OMERI10G13450, OMERI10G14540, OMERI10G14620, OMERI10G14900, OMERI11G00510, OMERI11G00830, OMERI11G00930, OMERI11G00940, OMERI11G01620, OMERI11G02520, OMERI11G02580, OMERI11G02690, OMERI11G02770, OMERI11G02800, OMERI11G02830, OMERI11G02860, OMERI11G04160, OMERI11G04880, OMERI11G04890, OMERI11G05750, OMERI11G06980,
OMERI11G07080, OMERI11G07450, OMERI11G07710, OMERI11G08490, OMERI11G08920, OMERI11G09380, OMERI11G10380, OMERI11G11000, OMERI11G12260, OMERI11G12490, OMERI11G12910, OMERI11G13000, OMERI11G13080, OMERI11G13360, OMERI11G13450, OMERI11G13570, OMERI11G14190, OMERI11G14240, OMERI11G14430, OMERI11G14520, OMERI11G14570, OMERI11G14610, OMERI11G14980, OMERI11G15260, OMERI11G15610,
OMERI11G15660, OMERI11G15990, OMERI11G16500, OMERI11G16810, OMERI11G17110, OMERI11G17170, OMERI11G17290, OMERI11G18170, OMERI11G18340, OMERI11G18360, OMERI11G18820, OMERI11G18850, OMERI11G19340, OMERI12G00150, OMERI12G00160, OMERI12G00210, OMERI12G00480, OMERI12G01580, OMERI12G01730, OMERI12G01750, OMERI12G01820, OMERI12G02140, OMERI12G02410, OMERI12G02430, OMERI12G03050,
OMERI12G03230, OMERI12G03760, OMERI12G03890, OMERI12G03910, OMERI12G03970, OMERI12G04440, OMERI12G04580, OMERI12G04940, OMERI12G04960, OMERI12G05880, OMERI12G05900, OMERI12G06260, OMERI12G06700, OMERI12G07040, OMERI12G07130, OMERI12G07920, OMERI12G08130, OMERI12G08790, OMERI12G09050, OMERI12G09080, OMERI12G09240, OMERI12G09330, OMERI12G09360, OMERI12G09820, OMERI12G10270,
OMERI12G10390, OMERI12G10560, OMERI12G10890, OMERI12G11310, OMERI12G11400, OMERI12G11410, OMERI12G11510, OMERI12G11610, OMERI12G11620, OMERI12G12110, OMERI12G12160, OMERI12G12580, OMERI12G12700, OMERI12G13640, OMERI12G13770, OMERI12G14110, OMERI12G14980, OMERI12G14990, TRNA_130, TRNA_132, TRNA_135, TRNA_165, TRNA_22, TRNA_221, TRNA_258,
TRNA_268, TRNA_293, TRNA_352, TRNA_385, TRNA_401, TRNA_449, TRNA_450, TRNA_455, TRNA_487, TRNA_532, TRNA_539, TRNA_559

Regulon: OMERI02G27210 targets
